# Pinene, camphor and geraniol degradation - Chryseobacterium gotjawalense
KEGG pathway chrc00907
Organism: Chryseobacterium gotjawalense (Prokaryotes > Bacteria > Bacteroidota > Chryseobacterium)
The steps and any description are KEGG's general ones. This genome's genes are matched to them by orthology.
Class: Metabolism > Metabolism of terpenoids and polyketides

[Reactions]
  3-Hydroxy-3-(4-methylpent-3-en-1-yl)glutaryl-CoA => 7-Methyl-3-oxo-6-octenoyl-CoA. 3-Hydroxy-3-(4-methylpent-3-en-1-yl)glutaryl-CoA <=> 7-Methyl-3-oxo-6-octenoyl-CoA + Acetate (R08090, EC 4.1.3.4). Catalysed by hydroxymethylglutaryl-CoA lyase: QGN23_09290.
  7-Methyl-3-oxo-6-octenoyl-CoA => 5-Methylhex-4-enoyl-CoA. 7-Methyl-3-oxo-6-octenoyl-CoA + CoA <=> 5-Methylhex-4-enoyl-CoA + Acetyl-CoA (R08091, EC 2.3.1.16). Catalysed by acetyl-CoA acyltransferase: QGN23_03660.
  5-Methyl-3-oxo-4-hexenoyl-CoA => 3-Methylcrotonyl-CoA. 5-Methyl-3-oxo-4-hexenoyl-CoA + CoA <=> 3-Methylcrotonyl-CoA + Acetyl-CoA (R08095, EC 2.3.1.16). Catalysed by acetyl-CoA acyltransferase: QGN23_03660.
